Organism: Allium sativum
Source: MapMan bin assignment (PLAZA 5.0)

Genes assigned to this bin (3):
- Asa8G00673
- Asa8G00674
- Asa8G00675

MapMan bin: Cell cycle organisation > DNA replication > telomere replication > telomere integrity maintenance complex > component TEN1
Identifier: 13.2.5.2.2
Parent bin: Cell cycle organisation > DNA replication > telomere replication > telomere integrity maintenance complex
